One subsystem of EMBL GEMs Cellulomonas fimi ATCC 484, a genome-scale metabolic model of Cellulomonas fimi ATCC 484: 102 reactions and 34 genes.
The model file names no subsystems; reactions are grouped by the subsystem or pathway that their identifiers have in BiGG, VMH, KEGG or MetaCyc, so a group may be only a fragment of its pathway.

reaction | equation | compartment | EC | gene rule | PMID
3-oxoacyl-[acyl-carrier-protein] reductase (n-C4:0) | Acetoacetyl-ACP + H+ + NADPH <=> (3R)-3-Hydroxyacyl-[acyl-carrier protein] + NADP+ | cytosol | 1.1.1.100 | WP_013770884.1 or WP_013771777.1 or WP_013772333.1 or WP_013772398.1 | -
3-hydroxyacyl-[acyl-carrier-protein] dehydratase (n-C4:0) | (3R)-3-Hydroxyacyl-[acyl-carrier protein] => But-2-enoyl-[acyl-carrier protein] + H2O | cytosol | 4.2.1.58 | - | -
Enoyl-[acyl-carrier-protein] reductase (NADPH) (n-C4:0) | But-2-enoyl-[acyl-carrier protein] + H+ + NADPH => Butyryl-ACP (n-C4:0ACP) + NADP+ | cytosol | 2.3.1.86 | - | -
3-oxoacyl-[acyl-carrier-protein] synthase (n-C6:0) | Butyryl-ACP (n-C4:0ACP) + H+ + Malonyl-[acyl-carrier protein] => 3-Oxohexanoyl-[acyl-carrier protein] + Acyl carrier protein + CO2 | cytosol | 2.3.1.86 | WP_013771422.1 or WP_083835750.1 | -
3-oxoacyl-[acyl-carrier-protein] reductase (n-C6:0) | 3-Oxohexanoyl-[acyl-carrier protein] + H+ + NADPH <=> (R)-3-Hydroxyhexanoyl-[acyl-carrier protein] + NADP+ | cytosol | 2.3.1.86 | WP_013770884.1 or WP_013771777.1 or WP_013772333.1 or WP_013772398.1 | -
3-hydroxyacyl-[acyl-carrier-protein] dehydratase (n-C6:0) | (R)-3-Hydroxyhexanoyl-[acyl-carrier protein] => H2O + Trans-Hex-2-enoyl-[acyl-carrier protein] | cytosol | 4.2.1.59 | - | -
Enoyl-[acyl-carrier-protein] reductase (NADH) (n-C6:0) | H+ + NADH + Trans-Hex-2-enoyl-[acyl-carrier protein] => Hexanoyl-ACP (n-C6:0ACP) + NAD+ | cytosol | 2.3.1.- | - | -
3-oxoacyl-[acyl-carrier-protein] synthase (n-C8:0) | H+ + Hexanoyl-ACP (n-C6:0ACP) + Malonyl-[acyl-carrier protein] => 3-Oxooctanoyl-[acyl-carrier protein] + Acyl carrier protein + CO2 | cytosol | 2.3.1.86 | WP_013771422.1 or WP_083835750.1 | -
3-oxoacyl-[acyl-carrier-protein] reductase (n-C8:0) | 3-Oxooctanoyl-[acyl-carrier protein] + H+ + NADPH <=> (R)-3-Hydroxyoctanoyl-[acyl-carrier protein] + NADP+ | cytosol | 2.3.1.86 | WP_013770884.1 or WP_013771777.1 or WP_013772333.1 or WP_013772398.1 | -
Acyl-[acyl-carrier-protein] synthetase (n-C14:0) | Acyl carrier protein + ATP + Tetradecanoate (n-C14:0) => AMP + Myristoyl-ACP (n-C14:0ACP) + Diphosphate | cytosol | 6.2.1.20 | WP_013769525.1 | -
3-oxoacyl-[acyl-carrier-protein] synthase (n-C16:0) | H+ + Malonyl-[acyl-carrier protein] + Myristoyl-ACP (n-C14:0ACP) => 3-Oxohexadecanoyl-[acyl-carrier protein] + Acyl carrier protein + CO2 | cytosol | 2.3.1.86 | WP_013771422.1 or WP_083835750.1 | -
3-oxoacyl-[acyl-carrier-protein] reductase (n-C16:0) | 3-Oxohexadecanoyl-[acyl-carrier protein] + H+ + NADPH <=> R-3-hydroxypalmitoyl-[acyl-carrier protein] + NADP+ | cytosol | 2.3.1.86 | WP_013770884.1 or WP_013771777.1 or WP_013772333.1 or WP_013772398.1 | -
3-hydroxyacyl-[acyl-carrier-protein] dehydratase (n-C16:0) | R-3-hydroxypalmitoyl-[acyl-carrier protein] => H2O + Trans-Hexadec-2-enoyl-[acyl-carrier protein] | cytosol | 4.2.1.59 | - | -
Enoyl-[acyl-carrier-protein] reductase (NADH) (n-C16:0) | H+ + NADH + Trans-Hexadec-2-enoyl-[acyl-carrier protein] => NAD+ + Palmitoyl-ACP (n-C16:0ACP) | cytosol | 1.3.1.9 | - | -
3-oxoacyl-[acyl-carrier-protein] synthase (n-C18:0) | H+ + Malonyl-[acyl-carrier protein] + Palmitoyl-ACP (n-C16:0ACP) => 3-Oxooctadecanoyl-[acyl-carrier protein] + Acyl carrier protein + CO2 | cytosol | 2.3.1.41 | WP_013771422.1 or WP_083835750.1 | -
3-oxoacyl-[acyl-carrier-protein] reductase (n-C18:0) | 3-Oxooctadecanoyl-[acyl-carrier protein] + H+ + NADPH <=> (R)-3-Hydroxyoctadecanoyl-[acyl-carrier protein] + NADP+ | cytosol | 1.1.1.100 | WP_013770884.1 or WP_013771777.1 or WP_013772333.1 or WP_013772398.1 | -
3-hydroxyacyl-[acyl-carrier-protein] dehydratase (n-C18:0) | (R)-3-Hydroxyoctadecanoyl-[acyl-carrier protein] => H2O + Trans-octadec-2-enoyl-[acyl-carrier protein] | cytosol | 4.2.1.61 | - | -
Enoyl-[acyl-carrier-protein] reductase (NADH) (n-C18:0) | H+ + NADH + Trans-octadec-2-enoyl-[acyl-carrier protein] => NAD+ + Octadecanoyl-ACP (n-C18:0ACP) | cytosol | 1.3.1.9 | - | -
Acyl-[acyl-carrier-protein] synthetase  (n-C14:1) | Acyl carrier protein + ATP + Tetradecenoate (n-C14:1) => AMP + Diphosphate + Cis-tetradec-7-enoyl-[acyl-carrier protein] (n-C14:1) | cytosol | 6.2.1.20 | WP_013769525.1 | -
3-oxoacyl-[acyl-carrier-protein] synthase (n-C16:1) | H+ + Malonyl-[acyl-carrier protein] + Cis-tetradec-7-enoyl-[acyl-carrier protein] (n-C14:1) => 3-oxo-cis-palm-9-eoyl-[acyl-carrier protein] + Acyl carrier protein + CO2 | cytosol | 2.3.1.41 | WP_013771422.1 or WP_083835750.1 | -
3-oxoacyl-[acyl-carrier-protein] reductase (n-C16:1) | 3-oxo-cis-palm-9-eoyl-[acyl-carrier protein] + H+ + NADPH => (R)-3-hydroxy-cis-palm-9-eoyl-[acyl-carrier protein] + NADP+ | cytosol | 1.1.1.100 | WP_013770884.1 or WP_013771777.1 or WP_013772333.1 or WP_013772398.1 | -
3-hydroxyacyl-[acyl-carrier-protein] dehydratase (n-C16:1) | (R)-3-hydroxy-cis-palm-9-eoyl-[acyl-carrier protein] => H2O + Trans-3-cis-9-palmitoleoyl-[acyl-carrier protein] | cytosol | 4.2.1.61 | - | -
Enoyl-[acyl-carrier-protein] reductase (NADPH) (n-C16:1) | H+ + NADPH + Trans-3-cis-9-palmitoleoyl-[acyl-carrier protein] => Cis-hexadec-9-enoyl-[acyl-carrier protein] (n-C16:1) + NADP+ | cytosol | 1.3.1.10 | - | -
3-oxoacyl-[acyl-carrier-protein] synthase (n-C18:1) | H+ + Cis-hexadec-9-enoyl-[acyl-carrier protein] (n-C16:1) + Malonyl-[acyl-carrier protein] => 3-oxo-cis-vacc-11-enoyl-[acyl-carrier protein] + Acyl carrier protein + CO2 | cytosol | 2.3.1.179 | WP_013771422.1 or WP_083835750.1 | -
3-oxoacyl-[acyl-carrier-protein] reductase (n-C18:1) | 3-oxo-cis-vacc-11-enoyl-[acyl-carrier protein] + H+ + NADPH => (R)-3-hydroxy-cis-vacc-11-enoyl-[acyl-carrier protein] + NADP+ | cytosol | 1.1.1.100 | WP_013770884.1 or WP_013771777.1 or WP_013772333.1 or WP_013772398.1 | -
3-hydroxyacyl-[acyl-carrier-protein] dehydratase (n-C18:1) | (R)-3-hydroxy-cis-vacc-11-enoyl-[acyl-carrier protein] => H2O + Trans-3-cis-11-vacceoyl-[acyl-carrier protein] | cytosol | 4.2.1.61 | - | -
Enoyl-[acyl-carrier-protein] reductase (NADPH) (n-C18:1) | H+ + NADPH + Trans-3-cis-11-vacceoyl-[acyl-carrier protein] => NADP+ + Cis-octadec-11-enoyl-[acyl-carrier protein] (n-C18:1) | cytosol | 1.3.1.10 | - | -
Acyl-[acyl-carrier-protein] synthetase  (n-C16:0) | Acyl carrier protein + ATP + Hexadecanoate (n-C16:0) => AMP + Palmitoyl-ACP (n-C16:0ACP) + Diphosphate | cytosol | 6.2.1.20 | WP_013769525.1 | -
Acyl-[acyl-carrier-protein] synthetase  (n-C16:1) | Acyl carrier protein + ATP + Hexadecenoate (n-C16:1) => AMP + Cis-hexadec-9-enoyl-[acyl-carrier protein] (n-C16:1) + Diphosphate | cytosol | - | WP_013769525.1 | -
Acyl-[acyl-carrier-protein] synthetase  (n-C18:1) | Acyl carrier protein + ATP + Octadecenoate (n-C18:1) => AMP + Cis-octadec-11-enoyl-[acyl-carrier protein] (n-C18:1) + Diphosphate | cytosol | - | WP_013769525.1 | -
Acyl-[acyl-carrier-protein] synthetase  (n-C12:0) | Acyl carrier protein + ATP + Dodecanoate (n-C12:0) => AMP + Dodecanoyl-ACP (n-C12:0ACP) + Diphosphate | cytosol | 6.2.1. | WP_013769525.1 | -
3-oxoacyl-[acyl-carrier-protein] synthase (n-C14:0) | Dodecanoyl-ACP (n-C12:0ACP) + H+ + Malonyl-[acyl-carrier protein] => 3-Oxotetradecanoyl-[acyl-carrier protein] + Acyl carrier protein + CO2 | cytosol | 2.3.1.86 | WP_013771422.1 or WP_083835750.1 | -
3-oxoacyl-[acyl-carrier-protein] reductase (n-C14:0) | 3-Oxotetradecanoyl-[acyl-carrier protein] + H+ + NADPH <=> (R)-3-Hydroxytetradecanoyl-[acyl-carrier protein] + NADP+ | cytosol | 2.3.1.86 | WP_013770884.1 or WP_013771777.1 or WP_013772333.1 or WP_013772398.1 | -
Acyl-[acyl-carrier-protein] synthetase  (n-C10:0) | Acyl carrier protein + ATP + Decanoate (n-C10:0) => AMP + Decanoyl-ACP (n-C10:0ACP) + Diphosphate | cytosol | 6.2.1.20 | WP_013769525.1 | -
3-oxoacyl-[acyl-carrier-protein] synthase (n-C12:0) | Decanoyl-ACP (n-C10:0ACP) + H+ + Malonyl-[acyl-carrier protein] => 3-Oxododecanoyl-[acyl-carrier protein] + Acyl carrier protein + CO2 | cytosol | 2.3.1.86 | WP_013771422.1 or WP_083835750.1 | -
3-oxoacyl-[acyl-carrier-protein] reductase (n-C12:0) | 3-Oxododecanoyl-[acyl-carrier protein] + H+ + NADPH <=> (R)-3-Hydroxydodecanoyl-[acyl-carrier protein] + NADP+ | cytosol | 2.3.1.86 | WP_013770884.1 or WP_013771777.1 or WP_013772333.1 or WP_013772398.1 | -
Acyl-[acyl-carrier-protein] synthetase  (n-C8:0) | Acyl carrier protein + ATP + Octanoate (n-C8:0) => AMP + Octanoyl-ACP (n-C8:0ACP) + Diphosphate | cytosol | 6.2.1. | WP_013769525.1 | -
3-oxoacyl-[acyl-carrier-protein] synthase (n-C10:0) | H+ + Malonyl-[acyl-carrier protein] + Octanoyl-ACP (n-C8:0ACP) => 3-Oxodecanoyl-[acyl-carrier protein] + Acyl carrier protein + CO2 | cytosol | 2.3.1.86 | WP_013771422.1 or WP_083835750.1 | -
3-oxoacyl-[acyl-carrier-protein] reductase (n-C10:0) | 3-Oxodecanoyl-[acyl-carrier protein] + H+ + NADPH <=> (R)-3-Hydroxydecanoyl-[acyl-carrier protein] + NADP+ | cytosol | 2.3.1.86 | WP_013770884.1 or WP_013771777.1 or WP_013772333.1 or WP_013772398.1 | -
3-hydroxyacyl-[acyl-carrier-protein] dehydratase (n-C10:0) | (R)-3-Hydroxydecanoyl-[acyl-carrier protein] => H2O + Trans-Dec-2-enoyl-[acyl-carrier protein] | cytosol | 4.2.1.59 | - | -
Trans-2-decenoyl-ACP isomerase | Trans-Dec-2-enoyl-[acyl-carrier protein] <=> Cis-dec-3-enoyl-[acyl-carrier protein] (n-C10:1) | cytosol | - | - | -
3-oxoacyl-[acyl-carrier-protein] synthase (n-C12:1) | Cis-dec-3-enoyl-[acyl-carrier protein] (n-C10:1) + H+ + Malonyl-[acyl-carrier protein] => 3-oxo-cis-dodec-5-enoyl-[acyl-carrier protein] + Acyl carrier protein + CO2 | cytosol | 2.3.1.41 | WP_013771422.1 or WP_083835750.1 | -
3-oxoacyl-[acyl-carrier-protein] reductase (n-C12:1) | 3-oxo-cis-dodec-5-enoyl-[acyl-carrier protein] + H+ + NADPH => (R)-3-hydroxy-cis-dodec-5-enoyl-[acyl-carrier protein] + NADP+ | cytosol | 1.1.1.100 | WP_013770884.1 or WP_013771777.1 or WP_013772333.1 or WP_013772398.1 | -
3-hydroxyacyl-[acyl-carrier-protein] dehydratase (n-C12:1) | (R)-3-hydroxy-cis-dodec-5-enoyl-[acyl-carrier protein] => H2O + Trans-3-cis-5-dodecenoyl-[acyl-carrier protein] | cytosol | 4.2.1.61 | - | -
Enoyl-[acyl-carrier-protein] reductase (NADH) (n-C12:1) | H+ + NADH + Trans-3-cis-5-dodecenoyl-[acyl-carrier protein] => Cis-dodec-5-enoyl-[acyl-carrier protein] (n-C12:1) + NAD+ | cytosol | 1.3.1.9 | - | -
3-oxoacyl-[acyl-carrier-protein] synthase (n-C14:1) | Cis-dodec-5-enoyl-[acyl-carrier protein] (n-C12:1) + H+ + Malonyl-[acyl-carrier protein] => 3-oxo-cis-myristol-7-eoyl-[acyl-carrier protein] + Acyl carrier protein + CO2 | cytosol | 2.3.1.41 | WP_013771422.1 or WP_083835750.1 | -
3-oxoacyl-[acyl-carrier-protein] reductase (n-C14:1) | 3-oxo-cis-myristol-7-eoyl-[acyl-carrier protein] + H+ + NADPH => (R)-3-hydroxy-cis-myristol-7-eoyl-[acyl-carrier protein] + NADP+ | cytosol | 1.1.1.100 | WP_013770884.1 or WP_013771777.1 or WP_013772333.1 or WP_013772398.1 | -
3-hydroxyacyl-[acyl-carrier-protein] dehydratase (n-C14:1) | (R)-3-hydroxy-cis-myristol-7-eoyl-[acyl-carrier protein] => H2O + Trans-3-cis-7-myristoleoyl-[acyl-carrier protein] | cytosol | 4.2.1.61 | - | -
Enoyl-[acyl-carrier-protein] reductase (NADH) (n-C14:1) | H+ + NADH + Trans-3-cis-7-myristoleoyl-[acyl-carrier protein] => NAD+ + Cis-tetradec-7-enoyl-[acyl-carrier protein] (n-C14:1) | cytosol | 1.3.1.9 | - | -
D-alanine-D-alanine ligase (reversible) | 2 D-Alanine + ATP <=> ADP + D-Alanyl-D-alanine + H+ + Phosphate | cytosol | 6.3.2.4 | WP_013771603.1 or WP_013772929.1 | -
UDP-N-acetylmuramoyl-L-alanyl-D-glutamyl-meso-2,6-diaminopimeloyl-D-alanyl-D-alanine synthetase | D-Alanyl-D-alanine + ATP + UDP-N-acetylmuramoyl-L-alanyl-D-gamma-glutamyl-meso-2,6-diaminopimelate => ADP + H+ + Phosphate + UDP-N-acetylmuramoyl-L-alanyl-D-glutamyl-meso-2,6-diaminopimeloyl-D-alanyl-D-alanine | cytosol | 6.3.2.10 | WP_013770770.1 | -
Phospho-N-acetylmuramoyl-pentapeptide-transferase (meso-2,6-diaminopimelate) | Undecaprenyl phosphate + UDP-N-acetylmuramoyl-L-alanyl-D-glutamyl-meso-2,6-diaminopimeloyl-D-alanyl-D-alanine => Undecaprenyl-diphospho-N-acetylmuramoyl-L-alanyl-D-glutamyl-meso-2,6-diaminopimeloyl-D-alanyl-D-alanine + UMP | cytosol | 2.7.8.13 | WP_013770771.1 | -
UDP-N-acetylglucosamine-N-acetylmuramyl-(pentapeptide)pyrophosphoryl-undecaprenol N-acetylglucosamine transferase | UDP-N-acetyl-D-glucosamine + Undecaprenyl-diphospho-N-acetylmuramoyl-L-alanyl-D-glutamyl-meso-2,6-diaminopimeloyl-D-alanyl-D-alanine => H+ + Undecaprenyl-diphospho-N-acetylmuramoyl-(N-acetylglucosamine)-L-ala-D-glu-meso-2,6-diaminopimeloyl-D-ala-D-ala + UDP | cytosol | 2.4.1.227 | WP_013770774.1 | -
PBP substrate translocator | Undecaprenyl-diphospho-N-acetylmuramoyl-(N-acetylglucosamine)-L-ala-D-glu-meso-2,6-diaminopimeloyl-D-ala-D-ala [cytosol] <=> Undecaprenyl-diphospho-N-acetylmuramoyl-(N-acetylglucosamine)-L-ala-D-glu-meso-2,6-diaminopimeloyl-D-ala-D-ala [extracellular space] | several | - | WP_013771087.1 | -
Murein polymerizing transglycosylase 2 (three linked units) | Two linked disacharide pentapeptide murein units (uncrosslinked, middle of chain) + Undecaprenyl-diphospho-N-acetylmuramoyl-(N-acetylglucosamine)-L-ala-D-glu-meso-2,6-diaminopimeloyl-D-ala-D-ala => H+ + Three linked disacharide pentapeptide murein units (uncrosslinked, middle of chain) + Undecaprenyl diphosphate | extracellular space | - | WP_013772530.1 | -
Murein crosslinking transpeptidase 1A:(A2pm->D-ala) (periplasm) | Three linked disacharide pentapeptide murein units (uncrosslinked, middle of chain) => 2 D-Alanine + Three disacharide linked murein units (pentapeptide crosslinked tetrapeptide (A2pm->D-ala) tetrapeptide corsslinked tetrapeptide (A2pm->D-ala)) (middle of chain) | extracellular space | - | WP_013772530.1 | -
Murein polymerizing transglycosylase | 2 Undecaprenyl-diphospho-N-acetylmuramoyl-(N-acetylglucosamine)-L-ala-D-glu-meso-2,6-diaminopimeloyl-D-ala-D-ala => 2 H+ + Two linked disacharide pentapeptide murein units (uncrosslinked, middle of chain) + 2 Undecaprenyl diphosphate | extracellular space | - | WP_013772530.1 | -
Murein crosslinking transpeptidase 1A:(A2pm->D-ala) (periplasm) | Two linked disacharide pentapeptide murein units (uncrosslinked, middle of chain) => D-Alanine + Two disacharide linked murein units, pentapeptide crosslinked tetrapeptide (A2pm->D-ala) (middle of chain) | extracellular space | - | WP_013772530.1 | -
Murein crosslinking transpeptidase 1B:(A2pm->A2pm) (periplasm) | Two linked disacharide pentapeptide murein units (uncrosslinked, middle of chain) => D-Alanyl-D-alanine + Two disacharide linked murein units, pentapeptide corsslinked tripeptide (A2pm->A2pm) (middle of chain) | extracellular space | - | WP_013772530.1 | -
Fatty-acid-CoA ligase (decanoate transport via vectoral Co-A coupling) | ATP [cytosol] + CoA [cytosol] + Decanoate (n-C10:0) [periplasm] + H+ [periplasm] => AMP [cytosol] + Decanoyl-CoA (n-C10:0CoA) [cytosol] + H+ [cytosol] + Diphosphate [cytosol] | several | - | WP_013772107.1 | -
Fatty-acid-CoA thioesterase (decanoate) | Decanoyl-CoA (n-C10:0CoA) + H2O => CoA + Decanoate (n-C10:0) + H+ | cytosol | 3.1.2.2 | WP_013770552.1 | -
Fatty-acid-CoA ligase (dodecanoate transport via vectoral Co-A coupling) | ATP [cytosol] + CoA [cytosol] + Dodecanoate (n-C12:0) [periplasm] + H+ [periplasm] => AMP [cytosol] + Dodecanoyl-CoA (n-C12:0CoA) [cytosol] + H+ [cytosol] + Diphosphate [cytosol] | several | - | WP_013772107.1 | -
Fatty-acid-CoA thioesterase (dodecanoate) | Dodecanoyl-CoA (n-C12:0CoA) + H2O => CoA + Dodecanoate (n-C12:0) + H+ | cytosol | 3.1.2.2 | WP_013770552.1 | -
Fatty-acid-CoA ligase (tetradecanoate transport via vectoral Co-A coupling) | ATP [cytosol] + CoA [cytosol] + H+ [periplasm] + Tetradecanoate (n-C14:0) [periplasm] => AMP [cytosol] + H+ [cytosol] + Diphosphate [cytosol] + Tetradecanoyl-CoA (n-C14:0CoA) [cytosol] | several | - | WP_013772107.1 | -
Fatty-acid-CoA thioesterase (tetradecanoate) | H2O + Tetradecanoyl-CoA (n-C14:0CoA) => CoA + H+ + Tetradecanoate (n-C14:0) | cytosol | 3.1.2.2 | WP_013770552.1 | -
Fatty-acid-CoA ligase (tetradecenoate transport via vectoral Co-A coupling) | ATP [cytosol] + CoA [cytosol] + H+ [periplasm] + Tetradecenoate (n-C14:1) [periplasm] => AMP [cytosol] + H+ [cytosol] + Diphosphate [cytosol] + Tetradecenoyl-CoA (n-C14:1CoA) [cytosol] | several | - | WP_013772107.1 | -
Fatty-acid-CoA thioesterase (tetradecenoate) | H2O + Tetradecenoyl-CoA (n-C14:1CoA) => CoA + H+ + Tetradecenoate (n-C14:1) | cytosol | - | WP_013770552.1 | -
Fatty-acid-CoA ligase (hexadecanoate transport via vectoral Co-A coupling) | ATP [cytosol] + CoA [cytosol] + H+ [periplasm] + Hexadecanoate (n-C16:0) [periplasm] => AMP [cytosol] + H+ [cytosol] + Palmitoyl-CoA (n-C16:0CoA) [cytosol] + Diphosphate [cytosol] | several | - | WP_013772107.1 | -
Fatty-acid-CoA thioesterase (hexadecanoate) | H2O + Palmitoyl-CoA (n-C16:0CoA) => CoA + H+ + Hexadecanoate (n-C16:0) | cytosol | 3.1.2.22 | WP_013770552.1 | -
Fatty-acid-CoA ligase (hexadecenoate transport via vectoral Co-A coupling) | ATP [cytosol] + CoA [cytosol] + H+ [periplasm] + Hexadecenoate (n-C16:1) [periplasm] => AMP [cytosol] + H+ [cytosol] + Hexadecenoyl-CoA (n-C16:1CoA) [cytosol] + Diphosphate [cytosol] | several | - | WP_013772107.1 | -
Fatty-acid-CoA thioesterase (hexadecenoate) | H2O + Hexadecenoyl-CoA (n-C16:1CoA) => CoA + H+ + Hexadecenoate (n-C16:1) | cytosol | - | WP_013770552.1 | -
Fatty-acid-CoA ligase (octadecanoate transport via vectoral Co-A coupling) | ATP [cytosol] + CoA [cytosol] + H+ [periplasm] + Octadecanoate (n-C18:0) [periplasm] => AMP [cytosol] + H+ [cytosol] + Diphosphate [cytosol] + Stearoyl-CoA (n-C18:0CoA) [cytosol] | several | - | WP_013772107.1 | -
Fatty-acid-CoA thioesterase (octadecanoate) | H2O + Stearoyl-CoA (n-C18:0CoA) => CoA + H+ + Octadecanoate (n-C18:0) | cytosol | 3.1.2.2 | WP_013770552.1 | -
Fatty-acid-CoA ligase (octadecenoate transport via vectoral Co-A coupling) | ATP [cytosol] + CoA [cytosol] + H+ [periplasm] + Octadecenoate (n-C18:1) [periplasm] => AMP [cytosol] + H+ [cytosol] + Octadecenoyl-CoA (n-C18:1CoA) [cytosol] + Diphosphate [cytosol] | several | - | WP_013772107.1 | -
Fatty-acid-CoA thioesterase (octadecenoate) | H2O + Octadecenoyl-CoA (n-C18:1CoA) => CoA + H+ + Octadecenoate (n-C18:1) | cytosol | - | WP_013770552.1 | -
Fatty-acid-CoA ligase (hexanoate transport via vectoral Co-A coupling) | ATP [cytosol] + CoA [cytosol] + H+ [periplasm] + Hexanoate (n-C6:0) [periplasm] => AMP [cytosol] + H+ [cytosol] + Hexanoyl-CoA (n-C6:0CoA) [cytosol] + Diphosphate [cytosol] | several | - | WP_013772107.1 | -
Fatty-acid-CoA thioesterase (hexanoate) | H2O + Hexanoyl-CoA (n-C6:0CoA) => CoA + H+ + Hexanoate (n-C6:0) | cytosol | - | WP_013770552.1 | -
Fatty-acid-CoA ligase (octanoate transport via vectoral Co-A coupling) | ATP [cytosol] + CoA [cytosol] + H+ [periplasm] + Octanoate (n-C8:0) [periplasm] => AMP [cytosol] + H+ [cytosol] + Octanoyl-CoA (n-C8:0CoA) [cytosol] + Diphosphate [cytosol] | several | - | WP_013772107.1 | -
Fatty-acid-CoA thioesterase (octanoate) | H2O + Octanoyl-CoA (n-C8:0CoA) => CoA + H+ + Octanoate (n-C8:0) | cytosol | - | WP_013770552.1 | -
Glucosamine-1-phosphate N-acetyltransferase | Acetyl-CoA + D-Glucosamine 1-phosphate => N-Acetyl-D-glucosamine 1-phosphate + CoA + H+ | cytosol | 2.3.1.157 | WP_013772195.1 | -
UDP-N-acetylglucosamine diphosphorylase | N-Acetyl-D-glucosamine 1-phosphate + H+ + UTP => Diphosphate + UDP-N-acetyl-D-glucosamine | cytosol | 2.7.7.23 | WP_013772195.1 | -
UDP-N-acetylglucosamine 1-carboxyvinyltransferase | Phosphoenolpyruvate + UDP-N-acetyl-D-glucosamine => Phosphate + UDP-N-acetyl-3-O-(1-carboxyvinyl)-D-glucosamine | cytosol | 2.5.1.7 | WP_013771607.1 | -
UDP-N-acetylenolpyruvoylglucosamine reductase | H+ + NADPH + UDP-N-acetyl-3-O-(1-carboxyvinyl)-D-glucosamine => NADP+ + UDP-N-acetylmuramate | cytosol | 1.3.1.98 | WP_013770142.1 | -
UDP-N-acetylmuramoyl-L-alanine synthetase | L-Alanine + ATP + UDP-N-acetylmuramate => ADP + H+ + Phosphate + UDP-N-acetylmuramoyl-L-alanine | cytosol | 6.3.2.8 | WP_013770775.1 | -
UDP-N-acetylmuramoyl-L-alanyl-D-glutamate synthetase | ATP + D-Glutamate + UDP-N-acetylmuramoyl-L-alanine => ADP + H+ + Phosphate + UDP-N-acetylmuramoyl-L-alanyl-D-glutamate | cytosol | 6.3.2.9 | WP_013770772.1 | -
UDP-N-acetylmuramoyl-L-alanyl-D-glutamyl-meso-2,6-diaminopimelate synthetase | Meso-2,6-Diaminoheptanedioate + ATP + UDP-N-acetylmuramoyl-L-alanyl-D-glutamate => ADP + H+ + Phosphate + UDP-N-acetylmuramoyl-L-alanyl-D-gamma-glutamyl-meso-2,6-diaminopimelate | cytosol | 6.3.2.13 | WP_013770769.1 | -
Alpha-D-glucose cytidylyltransferase | CTP + D-Glucose 1-phosphate + H+ <=> Diphosphate + CDP-glucose | cytosol | 2.7.7.33 | - | -
CDP glucose 4 6 dehydratase | CDP-glucose => H2O + CDP-4-dehydro-6-deoxy-D-glucose | cytosol | 4.2.1.45 | - | -
CDP 4 dehydro 6 deoxyglucose reductase | H+ + NADH + CDP-4-dehydro-6-deoxy-D-glucose => H2O + NAD+ + CDP-4-dehydro-3-6-dideoxy-D-glucose | cytosol | - | - | -
CDP abequose synthase | H+ + NADH + CDP-4-dehydro-3-6-dideoxy-D-glucose => NAD+ + CDP-abequose | cytosol | - | - | -
Glucose-1-phosphate thymidylyltransferase | DTTP + D-Glucose 1-phosphate + H+ => DTDPglucose + Diphosphate | cytosol | 2.7.7.24 | WP_013771645.1 | -
DTDPglucose 4,6-dehydratase | DTDPglucose => DTDP-4-dehydro-6-deoxy-D-glucose + H2O | cytosol | 4.2.1.46 | WP_013769373.1 or WP_013771665.1 or WP_013771668.1 | -
DTDP-4-dehydrorhamnose 3,5-epimerase | DTDP-4-dehydro-6-deoxy-D-glucose => DTDP-4-dehydro-6-deoxy-L-mannose | cytosol | 5.1.3.13 | WP_013771657.1 | -
UTP-glucose-1-phosphate uridylyltransferase (irreversible) | D-Glucose 1-phosphate + H+ + UTP => Diphosphate + UDPglucose | cytosol | 2.7.7.9 | WP_013772232.1 | -
UDPglucose 6-dehydrogenase | H2O + 2 NAD+ + UDPglucose => 3 H+ + 2 NADH + UDP-D-glucuronate | cytosol | 1.1.1.22 | WP_013772742.1 | -
Glutamine-fructose-6-phosphate transaminase | D-Fructose 6-phosphate + L-Glutamine => D-Glucosamine 6-phosphate + L-Glutamate | cytosol | 2.6.1.16 | WP_013770211.1 | -
Phosphoglucosamine mutase | D-Glucosamine 1-phosphate <=> D-Glucosamine 6-phosphate | cytosol | 5.4.2.10 | - | -
Glutamate racemase | D-Glutamate <=> L-Glutamate | cytosol | 5.1.1.3 | WP_013770521.1 | -
Mannose-1-phosphate guanylyltransferase (GDP) | GDP + H+ + D-Mannose 1-phosphate => GDP-D-mannose + Phosphate | cytosol | 2.7.7.22 | WP_013772015.1 | -
Myo-inositol 1-phosphatase | H2O + 1D-myo-Inositol 1-phosphate => Myo-Inositol + Phosphate | cytosol | 3.1.3.25 | WP_049791451.1 | -
O-antigen Acetyl-Transferase | Acetyl-CoA + Undecaprenyl diphosphate galactose-rhamnose-mannose-abequose => CoA + Undecaprenyl diphosphate galactose-rhamnose-mannose-abequose-acetyl | cytosol | - | - | -
Undecaprenyl-diphosphatase | H2O + Undecaprenyl diphosphate => H+ + Phosphate + Undecaprenyl phosphate | cytosol | - | WP_013770935.1 | -

Genes: WP_013770884.1, WP_013771777.1, WP_013772333.1, WP_013772398.1, WP_013771422.1, WP_083835750.1, WP_013769525.1, WP_013771603.1, WP_013772929.1, WP_013770552.1, WP_013772107.1, WP_013772195.1, WP_013771645.1, WP_013772232.1, WP_013770211.1, WP_013770521.1, WP_013772015.1, WP_013772530.1, WP_049791451.1, WP_013770771.1, WP_013771657.1, WP_013769373.1, WP_013771665.1, WP_013771668.1, WP_013770769.1, WP_013771087.1, WP_013771607.1, WP_013770774.1, WP_013770772.1, WP_013770775.1, WP_013770142.1, WP_013770935.1, WP_013772742.1, WP_013770770.1

Subsystem: Cell Envelope Biosynthesis